Organism: Beta vulgaris subsp. vulgaris
Source: MapMan bin assignment (MapMan store resource 534)

Genes assigned to this bin (1):
- bv3_070210_hcwg

MapMan bin: Lipid metabolism > glycerolipid metabolism > triacylglycerol biosynthesis > acyl-CoA:diacylglycerol acyltransferase activities > cytosolic acyl-CoA:diacylglycerol acyltransferase (DGAT3)
Identifier: 5.2.3.1.3
Parent bin: Lipid metabolism > glycerolipid metabolism > triacylglycerol biosynthesis > acyl-CoA:diacylglycerol acyltransferase activities
